Glycolysis in Emticicia oligotrophica DSM 17448

Genome GCF_000263195.1 (Bacteroidota); 10 of 18 orthologous groups present.

- Pgi, Glucose-6-phosphate isomerase (COG0166; EC 5.3.1.9): EMTOL_RS17925 (WP_015030736.1, 548 aa)
  alpha-D-glucose 6-phosphate = beta-D-fructose 6-phosphate
- PfkA, 6-phosphofructokinase, ATP- or PPi-dependent (COG0205; EC 2.7.1.11;EC 2.7.1.90): EMTOL_RS03445 (WP_015027876.1, 324 aa)
  beta-D-fructose 6-phosphate + ATP = beta-D-fructose 1,6-bisphosphate + ADP + H(+); beta-D-fructose 6-phosphate + diphosphate = beta-D-fructose 1,6-bisphosphate + phosphate + H(+)
- RbsK, 6-phosphofructokinase, ribokinase family (COG0524; EC 2.7.1.11): EMTOL_RS02270 (WP_015027640.1, 301 aa), EMTOL_RS03020 (WP_015027791.1, 304 aa), EMTOL_RS06210 (WP_015028418.1, 335 aa), EMTOL_RS09850 (WP_041693500.1, 312 aa), EMTOL_RS19055 (WP_015030963.1, 292 aa)
  beta-D-fructose 6-phosphate + ATP = beta-D-fructose 1,6-bisphosphate + ADP + H(+)
- Fba, Fructose bisphosphate aldolase, class II (COG0191; EC 4.1.2.13): EMTOL_RS12190 (WP_015029596.1, 360 aa)
  beta-D-fructose 1,6-bisphosphate = D-glyceraldehyde 3-phosphate + dihydroxyacetone phosphate
- TpiA, Triosephosphate isomerase (COG0149; EC 5.3.1.1): EMTOL_RS05605 (WP_015028304.1, 253 aa)
  D-glyceraldehyde 3-phosphate = dihydroxyacetone phosphate
- GapA, Glyceraldehyde-3-phosphate dehydrogenase (COG0057; EC 1.2.1.12): EMTOL_RS19325 (WP_015031012.1, 337 aa)
  D-glyceraldehyde 3-phosphate + phosphate + NAD(+) = (2R)-3-phospho-glyceroyl phosphate + NADH + H(+)
- Pgk, 3-phosphoglycerate kinase (COG0126; EC 2.7.2.3): EMTOL_RS14060 (WP_015029974.1, 395 aa)
  (2R)-3-phosphoglycerate + ATP = (2R)-3-phospho-glyceroyl phosphate + ADP
- GpmI, Phosphoglycerate mutase, BPG-independent (COG0696; EC 5.4.2.12): EMTOL_RS13030 (WP_015029762.1, 511 aa)
  (2R)-2-phosphoglycerate = (2R)-3-phosphoglycerate
- Eno, Enolase (COG0148; EC 4.2.1.11): EMTOL_RS15840 (WP_015030320.1, 425 aa)
  (2R)-2-phosphoglycerate = phosphoenolpyruvate + H2O
- PykF, Pyruvate kinase (COG0469; EC 2.7.1.40): EMTOL_RS07100 (WP_015028594.1, 483 aa)
  pyruvate + ATP = phosphoenolpyruvate + ADP + H(+)
Not found in this genome: Glk (COG0837), Hxk (COG5026), OxdD (COG2140), Pfk2 (COG4809), Fba1 (COG3588), FbaB (COG1830), GpmA (COG0588), ApgM (COG3635)
